Pathway: Purine metabolism - Agrococcus sp. SGAir0287
KEGG pathway agg00230
Organism: Agrococcus sp. SGAir0287 (Prokaryotes > Bacteria > Actinomycetota > Agrococcus)
The steps and any description are KEGG's general ones. This genome's genes are matched to them by orthology.
Class: Metabolism > Nucleotide metabolism

Guanine ribonucleotide biosynthesis, IMP => GDP,GTP (module M00050, complete in this genome):
1) IMP => Xanthosine 5'-phosphate. IMP + NAD+ + H2O <=> Xanthosine 5'-phosphate + NADH + H+ (R01130, EC 1.1.1.205). Catalysed by IMP dehydrogenase: C1N71_11715, C1N71_11735.
2) Xanthosine 5'-phosphate => GMP. ATP + Xanthosine 5'-phosphate + Ammonia <=> AMP + Diphosphate + GMP (R01230, EC 6.3.5.2). Catalysed by GMP synthase (glutamine-hydrolysing): C1N71_11685. Alternatively: ATP + Xanthosine 5'-phosphate + L-Glutamine + H2O <=> AMP + Diphosphate + GMP + L-Glutamate (R01231, EC 6.3.5.2). Catalysed by GMP synthase (glutamine-hydrolysing): C1N71_11685.
3) GMP <=> GDP. ATP + GMP <=> ADP + GDP (R00332, EC 2.7.4.8). Catalysed by guanylate kinase: C1N71_07605.
4) GDP <=> GTP. ATP + GDP <=> ADP + GTP (R00330, EC 2.7.4.6). Catalysed by nucleoside-diphosphate kinase: C1N71_06215.

Adenine ribonucleotide biosynthesis, IMP => ADP,ATP (module M00049, complete in this genome):
1) IMP => N6-(1,2-Dicarboxyethyl)-AMP. GTP + IMP + L-Aspartate <=> GDP + Orthophosphate + N6-(1,2-Dicarboxyethyl)-AMP (R01135, EC 6.3.4.4). Catalysed by adenylosuccinate synthase: C1N71_01735.
2) N6-(1,2-Dicarboxyethyl)-AMP => AMP. N6-(1,2-Dicarboxyethyl)-AMP <=> Fumarate + AMP (R01083, EC 4.3.2.2). Catalysed by adenylosuccinate lyase: C1N71_14450.
3) AMP <=> ADP. ATP + AMP <=> 2 ADP (R00127, EC 2.7.4.3). Catalysed by adenylate kinase: C1N71_11930.
4) ADP <=> ATP. ATP + NDP <=> ADP + Nucleoside triphosphate (R00331, EC 2.7.4.6). Catalysed by nucleoside-diphosphate kinase: C1N71_06215.

Deoxyribonucleotide biosynthesis, ADP/GDP/CDP/UDP => dATP/dGTP/dCTP/dUTP (module M00053, complete in this genome):
1) ADP => dADP. dADP + Thioredoxin disulfide + H2O <=> Thioredoxin + ADP (R02017, EC 1.17.4.1). Catalysed by ribonucleoside-diphosphate reductase alpha chain: C1N71_14015; ribonucleoside-diphosphate reductase beta chain: nrdF (C1N71_14020).
2) dADP <=> dATP. ATP + dADP <=> ADP + dATP (R01137, EC 2.7.4.6). Catalysed by nucleoside-diphosphate kinase: C1N71_06215.
3) New starting compound: GDP => dGDP. dGDP + Thioredoxin disulfide + H2O <=> GDP + Thioredoxin (R02019, EC 1.17.4.1). Catalysed by ribonucleoside-diphosphate reductase alpha chain: C1N71_14015; ribonucleoside-diphosphate reductase beta chain: nrdF.
4) dGDP <=> dGTP. ATP + dGDP <=> ADP + dGTP (R01857, EC 2.7.4.6). Catalysed by nucleoside-diphosphate kinase: C1N71_06215.
5) New starting compound: CDP => dCDP. dCDP + Thioredoxin disulfide + H2O <=> Thioredoxin + CDP (R02024, EC 1.17.4.1). Catalysed by ribonucleoside-diphosphate reductase alpha chain: C1N71_14015; ribonucleoside-diphosphate reductase beta chain: nrdF.
6) dCDP => dCTP. ATP + dCDP <=> ADP + dCTP (R02326, EC 2.7.4.6). Catalysed by nucleoside-diphosphate kinase: C1N71_06215.
7) New starting compound: UDP => dUDP. dUDP + Thioredoxin disulfide + H2O <=> Thioredoxin + UDP (R02018, EC 1.17.4.1). Catalysed by ribonucleoside-diphosphate reductase alpha chain: C1N71_14015; ribonucleoside-diphosphate reductase beta chain: nrdF.
8) dUDP => dUTP. ATP + dUDP <=> ADP + dUTP (R02331, EC 2.7.4.6). Catalysed by nucleoside-diphosphate kinase: C1N71_06215.

De novo purine biosynthesis, PRPP + glutamine => IMP (module M00048, partly present):
1) 5-Phospho-alpha-D-ribose 1-diphosphate + L-Glutamine => 5-Phosphoribosylamine. 5-Phosphoribosylamine + Diphosphate + L-Glutamate <=> L-Glutamine + 5-Phospho-alpha-D-ribose 1-diphosphate + H2O (R01072, EC 2.4.2.14). Catalysed by amidophosphoribosyltransferase: C1N71_01875.
2) 5-Phosphoribosylamine => 5'-Phosphoribosylglycinamide. ATP + 5-Phosphoribosylamine + Glycine <=> ADP + Orthophosphate + 5'-Phosphoribosylglycinamide (R04144, EC 6.3.4.13). Catalysed by phosphoribosylamine---glycine ligase: C1N71_01825.
3) 5'-Phosphoribosylglycinamide => 5'-Phosphoribosyl-N-formylglycinamide. 10-Formyltetrahydrofolate + 5'-Phosphoribosylglycinamide <=> Tetrahydrofolate + 5'-Phosphoribosyl-N-formylglycinamide (R04325, EC 2.1.2.2). Catalysed by phosphoribosylglycinamide formyltransferase 1: C1N71_11530.
4) 5'-Phosphoribosyl-N-formylglycinamide => 2-(Formamido)-N1-(5'-phosphoribosyl)acetamidine. ATP + 5'-Phosphoribosyl-N-formylglycinamide + L-Glutamine + H2O <=> ADP + Orthophosphate + 2-(Formamido)-N1-(5'-phosphoribosyl)acetamidine + L-Glutamate (R04463, EC 6.3.5.3). Catalysed by phosphoribosylformylglycinamidine synthase subunit PurQ / glutaminase: C1N71_01805; phosphoribosylformylglycinamidine synthase subunit PurL: C1N71_01775.
5) 2-(Formamido)-N1-(5'-phosphoribosyl)acetamidine => Aminoimidazole ribotide. ATP + 2-(Formamido)-N1-(5'-phosphoribosyl)acetamidine <=> ADP + Orthophosphate + Aminoimidazole ribotide (R04208, EC 6.3.3.1). Catalysed by phosphoribosylformylglycinamidine cyclo-ligase: C1N71_01975.
6) Aminoimidazole ribotide => 5-Carboxyamino-1-(5-phospho-D-ribosyl)imidazole. ATP + Aminoimidazole ribotide + HCO3- <=> ADP + Orthophosphate + 5-Carboxyamino-1-(5-phospho-D-ribosyl)imidazole (R07404, EC 6.3.4.18). Catalysed by 5-(carboxyamino)imidazole ribonucleotide synthase: C1N71_03650.
7) 5-Carboxyamino-1-(5-phospho-D-ribosyl)imidazole <=> 1-(5-Phospho-D-ribosyl)-5-amino-4-imidazolecarboxylate (R07405, EC 5.4.99.18). Catalysed by 5-(carboxyamino)imidazole ribonucleotide mutase: purE (C1N71_03665).
8) 1-(5-Phospho-D-ribosyl)-5-amino-4-imidazolecarboxylate <=> 1-(5'-Phosphoribosyl)-5-amino-4-(N-succinocarboxamide)-imidazole. ATP + 1-(5-Phospho-D-ribosyl)-5-amino-4-imidazolecarboxylate + L-Aspartate <=> ADP + Orthophosphate + 1-(5'-Phosphoribosyl)-5-amino-4-(N-succinocarboxamide)-imidazole (R04591, EC 6.3.2.6). Catalysed by phosphoribosylaminoimidazole-succinocarboxamide synthase: C1N71_01820.
9) 1-(5'-Phosphoribosyl)-5-amino-4-(N-succinocarboxamide)-imidazole <=> 1-(5'-Phosphoribosyl)-5-amino-4-imidazolecarboxamide. 1-(5'-Phosphoribosyl)-5-amino-4-(N-succinocarboxamide)-imidazole <=> Fumarate + 1-(5'-Phosphoribosyl)-5-amino-4-imidazolecarboxamide (R04559, EC 4.3.2.2). Catalysed by adenylosuccinate lyase: C1N71_14450.
10) 1-(5'-Phosphoribosyl)-5-amino-4-imidazolecarboxamide => 1-(5'-Phosphoribosyl)-5-formamido-4-imidazolecarboxamide. 10-Formyltetrahydrofolate + 1-(5'-Phosphoribosyl)-5-amino-4-imidazolecarboxamide <=> Tetrahydrofolate + 1-(5'-Phosphoribosyl)-5-formamido-4-imidazolecarboxamide (R04560, EC 2.1.2.3). Catalysed by phosphoribosylaminoimidazolecarboxamide formyltransferase / IMP cyclohydrolase: C1N71_11525.
11) 1-(5'-Phosphoribosyl)-5-formamido-4-imidazolecarboxamide <=> IMP. IMP + H2O <=> 1-(5'-Phosphoribosyl)-5-formamido-4-imidazolecarboxamide (R01127, EC 3.5.4.10). Catalysed by phosphoribosylaminoimidazolecarboxamide formyltransferase / IMP cyclohydrolase: C1N71_11525.

Adenine ribonucleotide degradation, AMP => Urate (module M00958, partly present):
1) AMP => IMP. Reaction R00181. No gene is listed for this step.
2) IMP => Inosine. IMP + H2O <=> Inosine + Orthophosphate (R01126, EC 3.1.3.5). Catalysed by 5'-nucleotidase: C1N71_01470; 5'-nucleotidase: C1N71_01695.
3) From the substrate of step 1: AMP => Adenosine. AMP + H2O <=> Adenosine + Orthophosphate (R00183, EC 3.1.3.5). Catalysed by 5'-nucleotidase: C1N71_01470; 5'-nucleotidase: C1N71_01695.
4) Adenosine => Inosine. Adenosine + H2O <=> Inosine + Ammonia (R01560, EC 3.5.4.4). Catalysed by adenosine deaminase: C1N71_03510.
5) Inosine <=> Hypoxanthine. Inosine + Orthophosphate <=> Hypoxanthine + alpha-D-Ribose 1-phosphate (R01863, EC 2.4.2.1). Catalysed by purine-nucleoside phosphorylase: C1N71_03530.
6) Hypoxanthine => Xanthine. Reaction R01768 or R01769. No gene is listed for this step.
7) Xanthine => Urate. Reaction R02103 or R02107. No gene is listed for this step.

Guanine ribonucleotide degradation, GMP => Urate (module M00959, partly present):
1) GMP => Guanosine. GMP + H2O <=> Guanosine + Orthophosphate (R01227, EC 3.1.3.5). Catalysed by 5'-nucleotidase: C1N71_01470; 5'-nucleotidase: C1N71_01695.
2) Guanosine <=> Guanine. Guanosine + Orthophosphate <=> Guanine + alpha-D-Ribose 1-phosphate (R02147, EC 2.4.2.1). Catalysed by purine-nucleoside phosphorylase: C1N71_03530.
3) Guanine => Xanthine. Reaction R01676. No gene is listed for this step.
4) Xanthine => Urate. Reaction R02103 or R02107. No gene is listed for this step.

Further reactions:
D-Ribose 5-phosphate => 5-Phospho-alpha-D-ribose 1-diphosphate. ATP + D-Ribose 5-phosphate <=> AMP + 5-Phospho-alpha-D-ribose 1-diphosphate (R01049, EC 2.7.6.1). Catalysed by ribose-phosphate pyrophosphokinase: C1N71_03855.
1-(5'-Phosphoribosyl)-5-amino-4-imidazolecarboxamide <=> 5-Amino-4-imidazolecarboxyamide. 1-(5'-Phosphoribosyl)-5-amino-4-imidazolecarboxamide + Diphosphate <=> 5-Amino-4-imidazolecarboxyamide + 5-Phospho-alpha-D-ribose 1-diphosphate (R04378, EC 2.4.2.7). Catalysed by adenine phosphoribosyltransferase: C1N71_01750.
Hypoxanthine => IMP. IMP + Diphosphate <=> Hypoxanthine + 5-Phospho-alpha-D-ribose 1-diphosphate (R01132, EC 2.4.2.8). Catalysed by hypoxanthine phosphoribosyltransferase: hpt (C1N71_12500).
Adenine <=> Deoxyadenosine. Deoxyadenosine + Orthophosphate <=> Adenine + 2-Deoxy-D-ribose 1-phosphate (R02557, EC 2.4.2.1). Catalysed by purine-nucleoside phosphorylase: C1N71_03530.
dAMP <=> dADP. ATP + dAMP <=> ADP + dADP (R01547, EC 2.7.4.3). Catalysed by adenylate kinase: C1N71_11930.
dAMP <=> Deoxyadenosine. dAMP + H2O <=> Deoxyadenosine + Orthophosphate (R02088, EC 3.1.3.5). Catalysed by 5'-nucleotidase: C1N71_01470; 5'-nucleotidase: C1N71_01695.
Deoxyadenosine => Deoxyinosine. Deoxyadenosine + H2O <=> Deoxyinosine + Ammonia (R02556, EC 3.5.4.4). Catalysed by adenosine deaminase: C1N71_03510.
Deoxyinosine <=> Hypoxanthine. Deoxyinosine + Orthophosphate <=> Hypoxanthine + 2-Deoxy-D-ribose 1-phosphate (R02748, EC 2.4.2.1). Catalysed by purine-nucleoside phosphorylase: C1N71_03530.
AMP <=> Adenine. AMP + Diphosphate <=> Adenine + 5-Phospho-alpha-D-ribose 1-diphosphate (R00190, EC 2.4.2.7). Catalysed by adenine phosphoribosyltransferase: C1N71_01750.
Inosine => Hypoxanthine. Inosine + H2O <=> Hypoxanthine + D-Ribose (R01770, EC 3.2.2.2). Catalysed by inosine/uridine nucleosidase: rihB (C1N71_03505).
Adenosine <=> Adenine. Adenosine + Orthophosphate <=> Adenine + alpha-D-Ribose 1-phosphate (R01561, EC 2.4.2.1). Catalysed by purine-nucleoside phosphorylase: C1N71_03530.
Xanthine => Xanthosine 5'-phosphate. Xanthosine 5'-phosphate + Diphosphate <=> Xanthine + 5-Phospho-alpha-D-ribose 1-diphosphate (R02142, EC 2.4.2.8). Catalysed by hypoxanthine phosphoribosyltransferase: hpt.
Xanthosine 5'-phosphate => Xanthosine. Xanthosine 5'-phosphate + H2O <=> Xanthosine + Orthophosphate (R02719, EC 3.1.3.5). Catalysed by 5'-nucleotidase: C1N71_01470; 5'-nucleotidase: C1N71_01695.
Xanthosine <=> Xanthine. Xanthosine + Orthophosphate <=> Xanthine + alpha-D-Ribose 1-phosphate (R02297, EC 2.4.2.1). Catalysed by purine-nucleoside phosphorylase: C1N71_03530.
ADP => P1,P4-Bis(5'-adenosyl)tetraphosphate. ADP + ATP <=> Orthophosphate + P1,P4-Bis(5'-adenosyl)tetraphosphate (R00126, EC 2.7.7.53). Catalysed by ATP adenylyltransferase: C1N71_07775.
3',5'-Cyclic AMP => AMP. 3',5'-Cyclic AMP + H2O <=> AMP (R00191, EC 3.1.4.53). Catalysed by 3',5'-cyclic-AMP phosphodiesterase: C1N71_05635, C1N71_09920.
GMP => IMP. IMP + Ammonia + NADP+ <=> GMP + NADPH + H+ (R01134, EC 1.7.1.7). Catalysed by GMP reductase: C1N71_05390.
Guanine => GMP. GMP + Diphosphate <=> Guanine + 5-Phospho-alpha-D-ribose 1-diphosphate (R01229, EC 2.4.2.8). Catalysed by hypoxanthine phosphoribosyltransferase: hpt.
dGTP => dGMP. dGTP + H2O <=> dGMP + Diphosphate (R01855, EC 3.6.1.-). Catalysed by XTP/dITP diphosphohydrolase: rdgB (C1N71_05135).
dGMP <=> Deoxyguanosine. dGMP + H2O <=> Deoxyguanosine + Orthophosphate (R01968, EC 3.1.3.5). Catalysed by 5'-nucleotidase: C1N71_01470; 5'-nucleotidase: C1N71_01695.
dGMP <=> dGDP. ATP + dGMP <=> ADP + dGDP (R02090, EC 2.7.4.8). Catalysed by guanylate kinase: C1N71_07605.
N6-Succino-2-amino-2'-deoxyadenylate => dZMP. N6-Succino-2-amino-2'-deoxyadenylate <=> dZMP + Fumarate (R12851, EC 4.3.2.2). Catalysed by adenylosuccinate lyase: C1N71_14450.
dZMP => dZDP. dZMP + ATP <=> dZDP + ADP (R12852, EC 2.7.4.8). Catalysed by guanylate kinase: C1N71_07605.
dZDP => dZTP. dZDP + ATP <=> dZTP + ADP (R12853, EC 2.7.4.6). Catalysed by nucleoside-diphosphate kinase: C1N71_06215.
Deoxyguanosine <=> Guanine. Deoxyguanosine + Orthophosphate <=> Guanine + 2-Deoxy-D-ribose 1-phosphate (R01969, EC 2.4.2.1). Catalysed by purine-nucleoside phosphorylase: C1N71_03530.
dGTP => Deoxyguanosine. dGTP + H2O <=> Deoxyguanosine + Triphosphate (R01856, EC 3.1.5.1). Catalysed by dGTPase: C1N71_08350.
GTP => Guanosine 3'-diphosphate 5'-triphosphate. ATP + GTP <=> AMP + Guanosine 3'-diphosphate 5'-triphosphate (R00429, EC 2.7.6.5). Catalysed by GTP diphosphokinase / guanosine-3',5'-bis(diphosphate) 3'-diphosphatase: C1N71_07725; GTP pyrophosphokinase: C1N71_09130.
Guanosine 3'-diphosphate 5'-triphosphate <=> Guanosine 3',5'-bis(diphosphate). Guanosine 3'-diphosphate 5'-triphosphate + H2O <=> Guanosine 3',5'-bis(diphosphate) + Orthophosphate (R03409, EC 3.6.1.11, 3.6.1.40). Catalysed by exopolyphosphatase / guanosine-5'-triphosphate,3'-diphosphate pyrophosphatase: C1N71_07310.
Guanosine 3',5'-bis(diphosphate) <=> GDP. Guanosine 3',5'-bis(diphosphate) + H2O <=> GDP + Diphosphate (R00336, EC 3.1.7.2). Catalysed by GTP diphosphokinase / guanosine-3',5'-bis(diphosphate) 3'-diphosphatase: C1N71_07725.
IDP <=> ITP. ATP + IDP <=> ADP + ITP (R00722, EC 2.7.4.6). Catalysed by nucleoside-diphosphate kinase: C1N71_06215.
ITP => IMP. ITP + H2O <=> IMP + Diphosphate (R00720, EC 3.6.1.66). Catalysed by XTP/dITP diphosphohydrolase: rdgB.
alpha-D-Ribose 1-phosphate <=> D-Ribose 5-phosphate (R01057, EC 5.4.2.2). Catalysed by phosphoglucomutase: C1N71_02155.
XTP => Xanthosine 5'-phosphate. XTP + H2O <=> Xanthosine 5'-phosphate + Diphosphate (R02720, EC 3.6.1.66). Catalysed by XTP/dITP diphosphohydrolase: rdgB.
dIDP <=> dITP. ATP + dIDP <=> ADP + dITP (R03530, EC 2.7.4.6). Catalysed by nucleoside-diphosphate kinase: C1N71_06215.
dITP => 2'-Deoxyinosine 5'-phosphate. dITP + H2O <=> 2'-Deoxyinosine 5'-phosphate + Diphosphate (R03531, EC 3.6.1.66). Catalysed by XTP/dITP diphosphohydrolase: rdgB.
Adenylyl sulfate => P1,P4-Bis(5'-adenosyl)tetraphosphate. Adenylyl sulfate + ATP <=> Sulfate + P1,P4-Bis(5'-adenosyl)tetraphosphate (R01618, EC 2.7.7.53). Catalysed by ATP adenylyltransferase: C1N71_07775.

Modules complete in this genome:
Adenine ribonucleotide biosynthesis, IMP => ADP,ATP (M00049)
Guanine ribonucleotide biosynthesis, IMP => GDP,GTP (M00050)
Deoxyribonucleotide biosynthesis, ADP/GDP/CDP/UDP => dATP/dGTP/dCTP/dUTP (M00053)
PRPP biosynthesis, ribose-5P => PRPP (M00005)
